Organism: Acidipila rosea. Proteins placed by automatic annotation (unreviewed entries).

Sub-pathway: (S)-tetrahydrodipicolinate from L-aspartate
Step 1 of 4: aspartate kinase (EC 2.7.2.4). Genes: C7378_1866 (A0A4R1L7P6)
  L-aspartate + ATP = 4-phospho-L-aspartate + ADP [RHEA:23776]
Step 3 of 4: 4-hydroxy-tetrahydrodipicolinate synthase (EC 4.3.3.7). Genes: dapA (C7378_1870, A0A4R1L7Q0)
  L-aspartate 4-semialdehyde + pyruvate = (2S,4S)-4-hydroxy-2,3,4,5-tetrahydrodipicolinate + H2O + H(+) [RHEA:34171]

Sub-pathway: DL-2,6-diaminopimelate from LL-2,6-diaminopimelate
Step 1 of 1: diaminopimelate epimerase (EC 5.1.1.7). Genes: dapF (C7378_1330, A0A4R1L8U4)
  (2S,6S)-2,6-diaminopimelate = meso-2,6-diaminopimelate [RHEA:15393]

Sub-pathway: L-lysine from DL-2,6-diaminopimelate
Step 1 of 1: diaminopimelate decarboxylase (EC 4.1.1.20). Genes: lysA (C7378_1148, A0A4R1L5X1)
  meso-2,6-diaminopimelate + H(+) = L-lysine + CO2 [RHEA:15101]

Not placed at a step:
Other members. Genes: C7378_1865 (A0A4R1LBF0)

Pathway: L-lysine biosynthesis via DAP pathway (amino-acid biosynthesis) in Acidipila rosea.
